Acetyl-CoA biosynthesis in [Clostridium] asparagiforme DSM 15981

Class: Metabolic intermediate biosynthesis. Proteins placed by automatic annotation (unreviewed entries).

Sub-pathway: acetyl-CoA from acetate
Step 1 of 2: acetate kinase (EC 2.7.2.1). Genes: ackA (CLOSTASPAR_04033, C0D441)
  acetate + ATP = acetyl phosphate + ADP [RHEA:11352]
